Bacterial cellulose biosynthesis in Pseudochrobactrum asaccharolyticum

Class: Glycan metabolism. Proteins placed by automatic annotation (unreviewed entries).

Member: cellulose synthase (UDP-forming) (EC 2.4.1.12). Genes: DFR47_103512 (A0A366E0W3)
  [(1->4)-beta-D-glucosyl](n) + UDP-alpha-D-glucose = [(1->4)-beta-D-glucosyl](n+1) + UDP + H(+) [RHEA:19929]
Other members. Genes: DFR47_103513 (A0A366E3F9)
